LPS core biosynthesis in Thiomonas bhubaneswarensis

Class: Bacterial outer membrane biogenesis. Proteins placed by automatic annotation (unreviewed entries).

Member: lipid IVA 3-deoxy-D-manno-octulosonic acid transferase (EC 2.4.99.12). Genes: Ga0061069_105226 (A0A0K6I2I6)
  lipid IVA (E. coli) + CMP-3-deoxy-beta-D-manno-octulosonate = alpha-Kdo-(2->6)-lipid IVA (E. coli) + CMP + H(+) [RHEA:28066]
